Valine, leucine and isoleucine biosynthesis in unclassified Lachnospiraceae (metagenomic species pangenome msp_1405)
Subsystem of Gut microbiome atlas model msp_1405, a genome-scale metabolic model of unclassified Lachnospiraceae (metagenomic species pangenome msp_1405). It holds 13 reactions.
The model file names no subsystems; reactions are grouped by the subsystem or pathway that their identifiers have in BiGG, VMH, KEGG or MetaCyc, so a group may be only a fragment of its pathway.

- NADH + CO2 + 2-Oxobutyrate <=> NAD + D-erythro-3-Methylmalate in the cytosol. rxn00735 (EC 1.1.1.85), no gene assigned.
- H2O + Citraconate <=> D-erythro-3-Methylmalate in the cytosol. rxn02751, no gene assigned.
- Pyruvate + L-Valine <=> L-Alanine + 3-Methyl-2-oxobutanoate in the cytosol. L-Valine:pyruvate aminotransferase (EC 2.6.1.66), no gene assigned.
- H2O + Acetyl-CoA + 3-Methyl-2-oxobutanoate => CoA + H+ + 2-Isopropylmalate in the cytosol. 3-Carboxy-3-hydroxy-4-methylpentanoate 3-methyl-2-oxobutanoate-lyase (EC 2.3.3.13, 4.1.3.12), no gene assigned.
- 2-Isopropylmalate <=> H2O + 2-Isopropylmaleate in the cytosol. 2-Isopropylmalate hydro-lyase (EC 4.2.1.33), no gene assigned.
- 3-Isopropylmalate <=> H2O + 2-Isopropylmaleate in the cytosol. 3-Isopropylmalate hydro-lyase (EC 4.2.1.33), no gene assigned.
- D-Citramalate <=> H2O + Citraconate in the cytosol. (R)-2-Methylmalate hydro-lyase (EC 4.2.1.35), no gene assigned.
- NAD + 3-Isopropylmalate <=> NADH + H+ + 2-isopropyl-3-oxosuccinate in the cytosol. 3-Isopropylmalate:NAD+ oxidoreductase (EC 1.1.1.85), no gene assigned.
- NADPH + H+ + 2-Oxo-3-hydroxyisovalerate => NADP + 2,3-Dihydroxy-isovalerate in the cytosol. (R)-2,3-Dihydroxy-3-methylbutanoate:NADP+ oxidoreductase (EC 1.1.1.86), no gene assigned.
- Pyruvate + H+ + 2-Oxobutyrate => CO2 + 2-Aceto-2-hydroxybutanoate in the cytosol. 2-aceto-2-hydroxybutanoate synthase (EC 4.1.3.18), no gene assigned.
- 2-Aceto-2-hydroxybutanoate <=> (R)-3-Hydroxy-3-methyl-2-oxopentanoate in the cytosol. (S)-2-Aceto-2-hydroxybutanoate:NADP+ oxidoreductase (isomerizing) (EC 1.1.1.86, 5.4.99.3), no gene assigned.
- NADPH + H+ + (R)-3-Hydroxy-3-methyl-2-oxopentanoate => NADP + 2,3-Dihydroxy-3-methylvalerate in the cytosol. (R)-2,3-Dihydroxy-3-methylpentanoate:NADP+ oxidoreductase (EC 1.1.1.86), no gene assigned.
- 2,3-Dihydroxy-3-methylvalerate => H2O + 3MOP in the cytosol. (R)-2,3-Dihydroxy-3-methylpentanoate hydro-lyase (EC 4.2.1.9), no gene assigned.